Organism: Saccharothrix ecbatanensis. Proteins placed by automatic annotation (unreviewed entries).

Sub-pathway: formate from pyruvate
Step 1 of 1: formate C-acetyltransferase (EC 2.3.1.54). Genes: F4560_000940 (A0A7W9HF87)
  formate + acetyl-CoA = pyruvate + CoA [RHEA:11844]

Pathway: pyruvate fermentation (fermentation) in Saccharothrix ecbatanensis.
